Organism: Knoellia locipacati. Proteins placed by automatic annotation (unreviewed entries).

Sub-pathway: 2-hydroxy-3-oxobutyl phosphate from D-ribulose 5-phosphate
Step 1 of 1: 3,4-dihydroxy-2-butanone-4-phosphate synthase (EC 4.1.99.12); GTP cyclohydrolase II (EC 3.5.4.25). Genes: ribA (KLO01_23990, A0A512T2A8)
  D-ribulose 5-phosphate = (2S)-2-hydroxy-3-oxobutyl phosphate + formate + H(+) [RHEA:18457]
  GTP + 4 H2O = 2,5-diamino-6-hydroxy-4-(5-phosphoribosylamino)-pyrimidine + formate + 2 phosphate + 3 H(+) [RHEA:23704]

Sub-pathway: 5-amino-6-(D-ribitylamino)uracil from GTP
Step 2 of 4: diaminohydroxyphosphoribosylaminopyrimidine deaminase (EC 3.5.4.26); 5-amino-6-(5-phosphoribosylamino)uracil reductase (EC 1.1.1.193). Genes: KLO01_23960 (A0A512T2B8)
  2,5-diamino-6-hydroxy-4-(5-phosphoribosylamino)-pyrimidine + H2O + H(+) = 5-amino-6-(5-phospho-D-ribosylamino)uracil + NH4(+) [RHEA:21868]
  5-amino-6-(5-phospho-D-ribitylamino)uracil + NADP(+) = 5-amino-6-(5-phospho-D-ribosylamino)uracil + NADPH + H(+) [RHEA:17845]

Sub-pathway: riboflavin from 2-hydroxy-3-oxobutyl phosphate and 5-amino-6-(D-ribitylamino)uracil
Step 1 of 2: 6,7-dimethyl-8-ribityllumazine synthase (EC 2.5.1.78). Genes: ribH (KLO01_24000, A0A512T2I7)
  (2S)-2-hydroxy-3-oxobutyl phosphate + 5-amino-6-(D-ribitylamino)uracil = 6,7-dimethyl-8-(1-D-ribityl)lumazine + phosphate + 2 H2O + H(+) [RHEA:26152]

Pathway: riboflavin biosynthesis (cofactor biosynthesis) in Knoellia locipacati.
